A KEGG organism pathway
Organism: Halalkaliarchaeum desulfuricum (Prokaryotes > Archaea > Methanobacteriota > Halalkaliarchaeum)
Projected from a reference pathway through KEGG orthologs, so not all of it need apply to this organism.

## Reaction sequence 1
(1) Propanoyl-CoA => (S)-Methylmalonyl-CoA. ATP + Propanoyl-CoA + HCO3- <=> ADP + Orthophosphate + (S)-Methylmalonyl-CoA (R01859, EC 6.4.1.3). Catalysed by acetyl-CoA/propionyl-CoA/long-chain acyl-CoA carboxylase, biotin carboxylase, biotin carboxyl carrier protein: bccA (AArcSl_1438); acetyl-CoA/propionyl-CoA carboxylase carboxyl transferase subunit: AArcSl_1358; acetyl-CoA/propionyl-CoA carboxylase, PccX subunit: AArcSl_1357.
(2) (S)-Methylmalonyl-CoA => (R)-Methylmalonyl-CoA. (R)-Methylmalonyl-CoA <=> (S)-Methylmalonyl-CoA (R02765, EC 5.1.99.1). Catalysed by methylmalonyl-CoA/ethylmalonyl-CoA epimerase: AArcSl_1336.
(3) (R)-Methylmalonyl-CoA <=> Succinyl-CoA (R00833, EC 5.4.99.2). Catalysed by methylmalonyl-CoA mutase, N-terminal domain: AArcSl_1543, mcmA1 (AArcSl_0916); methylmalonyl-CoA mutase, C-terminal domain: mcmA2 (AArcSl_1178).

## Reaction sequence 2 (genes listed for only part of it)
(1) Acetyl-CoA + Oxaloacetate <=> Citrate. Citrate + CoA <=> Acetyl-CoA + H2O + Oxaloacetate (R00351, EC 2.3.3.1, 2.3.3.5). Catalysed by citrate synthase: gltA2 (AArcSl_0703), gltA (AArcSl_0433).
(2) Citrate <=> cis-Aconitate. Citrate <=> cis-Aconitate + H2O (R01325, EC 4.2.1.3). Catalysed by aconitate hydratase: acnA (AArcSl_0997), acnA2 (AArcSl_3094).
(3) cis-Aconitate <=> Isocitrate. Isocitrate <=> cis-Aconitate + H2O (R01900, EC 4.2.1.3). Catalysed by aconitate hydratase: acnA, acnA2.
(4) Isocitrate => Glyoxylate. Reaction R00479. No gene is listed for this step.
(5) Acetyl-CoA + Glyoxylate => (S)-Malate. L-Malyl-CoA <=> Acetyl-CoA + Glyoxylate (R00473, EC 4.1.3.24). Catalysed by bifunctional (S)-malyl-CoA lyase/thioesterase: aceB (AArcSl_1031). Then: L-Malyl-CoA + H2O <=> (S)-Malate + CoA (R10612, EC 3.1.2.30). Catalysed by bifunctional (S)-malyl-CoA lyase/thioesterase: aceB.
(6) (S)-Malate <=> Oxaloacetate. (S)-Malate + NAD+ <=> Oxaloacetate + NADH + H+ (R00342, EC 1.1.1.37). Catalysed by malate dehydrogenase: mdh (AArcSl_1828).

## Further reactions
- Acetyl-CoA => Acetoacetyl-CoA. 2 Acetyl-CoA <=> CoA + Acetoacetyl-CoA (R00238, EC 2.3.1.9). Catalysed by acetyl-CoA C-acetyltransferase: atoB (AArcSl_0331), AArcSl_2474.
- (2S)-Ethylmalonyl-CoA <=> (2R)-Ethylmalonyl-CoA (R09979, EC 5.1.99.1). Catalysed by methylmalonyl-CoA/ethylmalonyl-CoA epimerase: AArcSl_1336.
- D-Ribulose 1,5-bisphosphate => 2-Phosphoglycolate + 3-Phospho-D-glycerate. D-Ribulose 1,5-bisphosphate + Oxygen <=> 3-Phospho-D-glycerate + 2-Phosphoglycolate (R03140, EC 4.1.1.39). Catalysed by ribulose-bisphosphate carboxylase large chain: rbcL (AArcSl_0940).
- 2-Phosphoglycolate => Glycolate. 2-Phosphoglycolate + H2O <=> Glycolate + Orthophosphate (R01334, EC 3.1.3.18). Catalysed by phosphoglycolate phosphatase: gph (AArcSl_0508), gph2 (AArcSl_0882), AArcSl_2103; phosphoglycolate phosphatase: AArcSl_0710.
- Glyoxylate + L-Glutamate => 2-Oxoglutarate + Glycine. Glycine + 2-Oxoglutarate <=> Glyoxylate + L-Glutamate (R00372, EC 2.6.1.44). Catalysed by alanine-glyoxylate transaminase / serine-glyoxylate transaminase / serine-pyruvate transaminase: AArcSl_1758, AArcSl_1032.
- Glyoxylate => Glycine. L-Alanine + Glyoxylate <=> Pyruvate + Glycine (R00369, EC 2.6.1.44). Catalysed by alanine-glyoxylate transaminase / serine-glyoxylate transaminase / serine-pyruvate transaminase: AArcSl_1758, AArcSl_1032.
- Glycine => L-Serine. 5,10-Methylenetetrahydrofolate + Glycine + H2O <=> Tetrahydrofolate + L-Serine (R00945, EC 2.1.2.1). Catalysed by glycine hydroxymethyltransferase: glyA2 (AArcSl_2521), glyA (AArcSl_1003).
- L-Serine + Glyoxylate <=> Hydroxypyruvate + Glycine (R00588, EC 2.6.1.45). Catalysed by alanine-glyoxylate transaminase / serine-glyoxylate transaminase / serine-pyruvate transaminase: AArcSl_1758, AArcSl_1032.
- Hydroxypyruvate => D-Glycerate. D-Glycerate + NAD+ <=> Hydroxypyruvate + NADH + H+ (R01388, EC 1.1.1.26). Catalysed by glyoxylate reductase: gyaR (AArcSl_2009).
- Glycine => Ammonia. Glycine + Tetrahydrofolate + NAD+ <=> 5,10-Methylenetetrahydrofolate + Ammonia + CO2 + NADH + H+ (R01221, EC 1.4.1.27). Catalysed by glycine cleavage system P protein (glycine dehydrogenase) subunit 1: gcvPA (AArcSl_2403); glycine cleavage system P protein (glycine dehydrogenase) subunit 2: gcvPB (AArcSl_2404); dihydrolipoyl dehydrogenase: pdhD (AArcSl_0408); glycine cleavage system T protein (aminomethyltransferase): gcvT2 (AArcSl_2362), gcvT3 (AArcSl_2401); glycine cleavage system H protein: gcvH (AArcSl_2402).
- Formate <=> CO2. Formate + NAD+ <=> H+ + CO2 + NADH (R00519, EC 1.17.1.9). Catalysed by formate dehydrogenase major subunit: fdoG3 (AArcSl_1937); formate dehydrogenase iron-sulfur subunit: fdoH (AArcSl_1938), AArcSl_2795; formate dehydrogenase subunit gamma: AArcSl_1940.
- D-Ribulose 1-phosphate <=> Glycerone phosphate + Glycolaldehyde (R12696, EC 4.1.2.-). Catalysed by ribulose 1-phosphate aldolase: fucA (AArcSl_1502).
- Glycolate <=> Glyoxylate. Glycolate + NAD+ <=> Glyoxylate + NADH + H+ (R00717, EC 1.1.1.26). Catalysed by glyoxylate reductase: gyaR.
- L-Glutamate => L-Glutamine. ATP + L-Glutamate + Ammonia <=> ADP + Orthophosphate + L-Glutamine (R00253, EC 6.3.1.2). Catalysed by glutamine synthetase: glnA (AArcSl_1953).
- L-Glutamine + 2-Oxoglutarate => L-Glutamate. 2 L-Glutamate + 2 Oxidized ferredoxin <=> L-Glutamine + 2-Oxoglutarate + 2 Reduced ferredoxin + 2 H+ (R00021, EC 1.4.7.1). Catalysed by glutamate synthase (ferredoxin): gltB (AArcSl_1360).
- D-Glycerate => 2-Phospho-D-glycerate. D-Glycerate + ATP <=> 2-Phospho-D-glycerate + ADP (R08572, EC 2.7.1.165). Catalysed by glycerate 2-kinase: gckA (AArcSl_2281).
- Acetate => Acetyl-CoA. ATP + Acetate + CoA <=> AMP + Diphosphate + Acetyl-CoA (R00235, EC 6.2.1.1). Catalysed by acetyl-CoA synthetase: acs (AArcSl_0539), acs2 (AArcSl_2274).
- 4-Hydroxy-2-oxoglutarate <=> Pyruvate + Glyoxylate (R00470, EC 4.1.3.42). Catalysed by 2-dehydro-3-deoxyphosphogluconate aldolase / (4S)-4-hydroxy-2-oxoglutarate aldolase: AArcSl_1107.

## Compounds on the reference map, across all species
Oxygen; CO2; Ammonia; Pyruvate; Acetyl-CoA; L-Glutamate; 2-Oxoglutarate; Hydrogen peroxide; Acetate; Oxaloacetate; Glycine; Succinate; Glyoxylate; Formate; L-Glutamine; L-Serine; Succinyl-CoA; Propanoyl-CoA; Glycerone phosphate; Butanoyl-CoA; (S)-Malate; Citrate; Glycolate; Hydroxypyruvate; 3-Phospho-D-glycerate; Oxalate; D-Glycerate; Glycolaldehyde; Isocitrate; Oxalyl-CoA; Acetoacetyl-CoA; cis-Aconitate; meso-Tartaric acid; 2-Phospho-D-glycerate; (S)-Methylmalonyl-CoA; Formyl-CoA; Crotonoyl-CoA; Pentanoyl-CoA; (R,R)-Tartaric acid; Dihydroxyfumarate; 2-Phosphoglycolate; 4-Hydroxy-2-oxoglutarate; 2-Hydroxy-3-oxopropanoate; D-Ribulose 1,5-bisphosphate; (R)-Methylmalonyl-CoA; Ethylene glycol; Mesaconate; 3-Ethylmalate; 3-Oxalomalate; 3-Propylmalate; Formyl phosphate; 2-Hydroxy-3-oxoadipate; 2-Hydroxy-3-oxosuccinate; trans-2,3-Epoxysuccinate; (R)-3-Hydroxybutanoyl-CoA; L-threo-3-Methylaspartate; L-Malyl-CoA; L-erythro-3-Methylmalyl-CoA; 2-Methylfumaryl-CoA; N-Formylderivatives; (2S)-Ethylmalonyl-CoA; (2S)-Methylsuccinyl-CoA; (2R)-Ethylmalonyl-CoA; D-Ribulose 1-phosphate

Name of this pathway: Glyoxylate and dicarboxylate metabolism - Halalkaliarchaeum desulfuricum
KEGG pathway hdf00630
Class: Metabolism > Carbohydrate metabolism

## Modules complete in this genome
- Propanoyl-CoA metabolism, propanoyl-CoA => succinyl-CoA (M00741)
- Glycine cleavage system (M00621)
- Pentose bisphosphate pathway (nucleoside degradation), archaea, nucleoside/NMP => 3-PGA/glycerone phosphate (M00968)

## Related pathways
- Glycolysis / Gluconeogenesis; Citrate cycle (TCA cycle); Pentose phosphate pathway; Ascorbate and aldarate metabolism; Fatty acid degradation; Purine metabolism; Alanine, aspartate and glutamate metabolism; Glycine, serine and threonine metabolism; Pyruvate metabolism; Carbon fixation by Calvin cycle; Vitamin B6 metabolism; Nitrogen metabolism
